# Predicted complex CCIN-KLHL12-KLHL13-KLHL20 and others
Organism: Homo sapiens
Complex Portal accession: CPX-11240

Components:
- CCIN (Calicin, UniProt Q13939)
- KLHL12 (Kelch-like protein 12, UniProt Q53G59)
- KLHL26 (Kelch-like protein 26, UniProt Q53HC5)
- NUDCD3 (NudC domain-containing protein 3, UniProt Q8IVD9)
- KLHL28 (Kelch-like protein 28, UniProt Q9NXS3)
- KLHL13 (Kelch-like protein 13, UniProt Q9P2N7)
- KLHL20 (Kelch-like protein 20, UniProt Q9Y2M5)
- KLHL27 (Actin-binding protein IPP, UniProt Q9Y573)

hu.MAP: huMAP3_09489.1
Evidence: machine learning method evidence used in automatic assertion (ECO:0008004)